Molybdopterin biosynthesis in Geobacillus genomosp. 3

Class: Cofactor biosynthesis. Proteins placed by automatic annotation (unreviewed entries).

Member: molybdopterin molybdotransferase (EC 2.10.1.1). Genes: M493_04010 (S5ZL88)
  adenylyl-molybdopterin + molybdate = Mo-molybdopterin + AMP + H(+) [RHEA:35047]
Member: GTP 3',8-cyclase (EC 4.1.99.22). Genes: moaA (M493_03995, S5ZAC0)
  GTP + AH2 + S-adenosyl-L-methionine = (8S)-3',8-cyclo-7,8-dihydroguanosine 5'-triphosphate + 5'-deoxyadenosine + L-methionine + A + H(+) [RHEA:49576]
Member: cyclic pyranopterin monophosphate synthase (EC 4.6.1.17). Genes: moaC (M493_01560, S5ZZR5)
  (8S)-3',8-cyclo-7,8-dihydroguanosine 5'-triphosphate = cyclic pyranopterin phosphate + diphosphate [RHEA:49580]
Other members. Genes: M493_14305 (S5ZFG6), M493_04025 (S6A0F9)
